Transport, Outer Membrane Porin in Duganella sacchari Sac 22
Subsystem of EMBL GEMs Duganella sacchari Sac 22, a genome-scale metabolic model of Duganella sacchari Sac 22. It holds 101 reactions and 6 genes.
The model file names no subsystems; reactions are grouped by the subsystem or pathway that their identifiers have in BiGG, VMH, KEGG or MetaCyc, so a group may be only a fragment of its pathway.

1. 23cAMP transport via diffusion (extracellular to periplasm) (23CAMPtex)
   2',3'-Cyclic AMP [extracellular space] <-> 2',3'-Cyclic AMP [periplasm]

2. 23cCMP transport via diffusion (extracellular to periplasm) (23CCMPtex)
   2',3'-Cyclic CMP [extracellular space] <-> 2',3'-Cyclic CMP [periplasm]

3. 23cGMP transport via diffusion (extracellular to periplasm) (23CGMPtex)
   2',3'-Cyclic GMP [extracellular space] <-> 2',3'-Cyclic GMP [periplasm]

4. 23cUMP transport via diffusion (extracellular to periplasm) (23CUMPtex)
   2',3'-Cyclic UMP [extracellular space] <-> 2',3'-Cyclic UMP [periplasm]

5. 3 hydroxyphenylacetic acid transport via diffusion extracellular to periplasm (3hoxpactex)
   3 Hydroxyphenylacetic acid [extracellular space] <-> 3 Hydroxyphenylacetic acid [periplasm]
   Genes: WP_072786694.1 or WP_072788932.1

6. Acetate transport via diffusion (extracellular to periplasm) (ACtex)
   Acetate [extracellular space] <-> Acetate [periplasm]
   Genes: WP_084560229.1

7. Adenine transport via diffusion (extracellular to periplasm) (ADEtex)
   Adenine [extracellular space] <-> Adenine [periplasm]

8. Alpha-ketoglutarate transport via diffusion (extracellular to periplasm) (AKGtex)
   2-Oxoglutarate [extracellular space] <-> 2-Oxoglutarate [periplasm]

9. D-alanyl-D-alanine (DalaDala) transport via diffusion (extracellular to periplasm) (ALAALAtex)
   D-Alanyl-D-alanine [extracellular space] <-> D-Alanyl-D-alanine [periplasm]

10. AMP transport via diffusion (extracellular to periplasm) (AMPtex)
   AMP [extracellular space] <-> AMP [periplasm]

11. GlcNAc-anhMurNAc transport via diffusion (extracellular to periplasm) (ANHGMtex)
   N-Acetyl-D-glucosamine(anhydrous)N-Acetylmuramic acid [extracellular space] <-> N-Acetyl-D-glucosamine(anhydrous)N-Acetylmuramic acid [periplasm]

12. L-arabinose transport via diffusion (extracellular to periplasm) (ARBtex)
   L-Arabinose [extracellular space] <-> L-Arabinose [periplasm]

13. L-asparagine transport via diffusion (extracellular to periplasm) (ASNtex)
   L-Asparagine [extracellular space] <-> L-Asparagine [periplasm]

14. Arsenite transport via diffusion (extracellular to periplasm) (ASO3tex)
   Arsenite [extracellular space] <-> Arsenite [periplasm]

15. Butanesulfonate transport via diffusion (extracellular to periplasm) (BUTSO3tex)
   Butanesulfonate [extracellular space] <-> Butanesulfonate [periplasm]
   Genes: WP_084560229.1

16. Butyrate transport via diffusion (extracellular to periplasm) (BUTtex)
   Butyrate (n-C4:0) [extracellular space] <-> Butyrate (n-C4:0) [periplasm]
   Genes: WP_084560229.1

17. Calcium (Ca+2) transport via diffusion (extracellular to periplasm) (CA2tex), EC 3.6.3.8
   Calcium [extracellular space] <-> Calcium [periplasm]
   Genes: WP_084560229.1

18. Cadmium (Cd+2) transport via diffusion (extracellular to periplasm) (CD2tex)
   Cadmium [extracellular space] <-> Cadmium [periplasm]
   Genes: WP_084560229.1

19. Choline transport via diffusion (extracellular to periplasm) (CHLtex)
   Choline [extracellular space] <-> Choline [periplasm]

20. Citrate transport via diffusion (extracellular to periplasm) (CITtex)
   Citrate [extracellular space] <-> Citrate [periplasm]

21. Chloride (Cl-1) transport via diffusion (extracellular to periplasm) (CLtex)
   Chloride [extracellular space] <-> Chloride [periplasm]
   Genes: WP_084560229.1

22. CMP transport via diffusion (extracellular to periplasm) (CMPtex)
   CMP [extracellular space] <-> CMP [periplasm]

23. CO2 transport via diffusion (extracellular to periplasm) (CO2tex)
   CO2 [extracellular space] <-> CO2 [periplasm]
   Genes: WP_084560229.1

24. Cobalt (Co+2) transport via diffusion (extracellular to periplasm) (COBALT2tex)
   Co2+ [extracellular space] <-> Co2+ [periplasm]
   Genes: WP_084560229.1

25. Copper (Cu+2) transport via diffusion (extracellular to periplasm) (CU2tex)
   Cu2+ [extracellular space] <-> Cu2+ [periplasm]
   Genes: WP_084560229.1

26. Copper (Cu+1) transport via diffusion (extracellular to periplasm) (CUtex)
   Cu+ [extracellular space] <-> Cu+ [periplasm]
   Genes: WP_084560229.1

27. L-cysteine transport via diffusion (extracellular to periplasm) (CYStex)
   L-Cysteine [extracellular space] <-> L-Cysteine [periplasm]

28. Cytidine transport via diffusion (extracellular to periplasm) (CYTDtex)
   Cytidine [extracellular space] <-> Cytidine [periplasm]

29. DAMP transport via diffusion (extracellular to periplasm) (DAMPtex)
   DAMP [extracellular space] <-> DAMP [periplasm]

30. D-arabinose transport via diffusion (extracellular to periplasm) (DARBtex)
   D Arabinose [extracellular space] <-> D Arabinose [periplasm]
   Genes: WP_072786694.1 or WP_072788932.1

31. Decanoate transport via diffusion (extracellular to periplasm) (DCAtex)
   Decanoate (n-C10:0) [extracellular space] <-> Decanoate (n-C10:0) [periplasm]

32. DCMP transport via diffusion (extracellular to periplasm) (DCMPtex)
   DCMP [extracellular space] <-> DCMP [periplasm]

33. DGMP transport via diffusion (extracellular to periplasm) (DGMPtex)
   DGMP [extracellular space] <-> DGMP [periplasm]

34. Deoxyguanosine transport via diffusion (extracellular to periplasm) (DGSNtex)
   Deoxyguanosine [extracellular space] <-> Deoxyguanosine [periplasm]

35. DTMP transport via diffusion (extracellular to periplasm) (DTMPtex)
   DTMP [extracellular space] <-> DTMP [periplasm]

36. Ethanesulfonate transport via diffusion (extracellular to periplasm) (ETHSO3tex)
   Ethanesulfonate [extracellular space] <-> Ethanesulfonate [periplasm]
   Genes: WP_084560229.1

37. Ethanol transport via diffusion (extracellular to periplasm) (ETOHtex)
   Ethanol [extracellular space] <-> Ethanol [periplasm]
   Genes: WP_084560229.1

38. Iron (II) transport via diffusion (extracellular to periplasm) (FE2tex)
   Fe2+ [extracellular space] <-> Fe2+ [periplasm]
   Genes: WP_084560229.1

39. Iron (III) transport via diffusion (extracellular to periplasm) (FE3tex)
   Fe3+ [extracellular space] <-> Fe3+ [periplasm]
   Genes: WP_084560229.1

40. Formate transport via diffusion (extracellular to periplasm) (FORtex)
   Formate [extracellular space] <-> Formate [periplasm]
   Genes: WP_084560229.1

41. Fumarate transport via diffusion (extracellular to periplasm) (FUMtex)
   Fumarate [extracellular space] <-> Fumarate [periplasm]

42. Glycero-3-phosphoethanolamine transport via diffusion (extracellular to periplasm) (G3PEtex)
   Sn-Glycero-3-phosphoethanolamine [extracellular space] <-> Sn-Glycero-3-phosphoethanolamine [periplasm]

43. Glycerophoglycerol transport via diffusion (extracellular to periplasm) (G3PGtex)
   Glycerophosphoglycerol [extracellular space] <-> Glycerophosphoglycerol [periplasm]

44. D-galactarte transport via diffusion (extracellular to periplasm) (GALCTtex)
   D-Galactarate [extracellular space] <-> D-Galactarate [periplasm]

45. D-galacturonate transport via diffusion (extracellular to periplasm) (GALURtex)
   D-Galacturonate [extracellular space] <-> D-Galacturonate [periplasm]
   Genes: WP_084560229.1

46. D-glucarate transport via diffusion (extracellular to periplasm) (GLCRtex)
   D-Glucarate [extracellular space] <-> D-Glucarate [periplasm]

47. Glucose transport via diffusion (extracellular to periplasm) (GLCtex)
   D-Glucose [extracellular space] <-> D-Glucose [periplasm]

48. D-glucuronat transport via diffusion (extracellular to periplasm) (GLCURtex)
   D-Glucuronate [extracellular space] <-> D-Glucuronate [periplasm]
   Genes: WP_084560229.1

49. L-glutamine transport via diffusion (extracellular to periplasm) (GLNtex)
   L-Glutamine [extracellular space] <-> L-Glutamine [periplasm]

50. D-glycerate transport via diffusion (extracellular to periplasm) (GLYCAtex)
   (R)-Glycerate [extracellular space] <-> (R)-Glycerate [periplasm]

51. Glycerol transport via diffusion (extracellular to periplasm) (GLYCtex)
   Glycerol [extracellular space] <-> Glycerol [periplasm]
   Genes: WP_084560229.1

52. GMP transport via diffusion (extracellular to periplasm) (GMPtex)
   GMP [extracellular space] <-> GMP [periplasm]

53. H2O transport via diffusion (extracellular to periplasm) (H2Otex)
   H2O [extracellular space] <-> H2O [periplasm]
   Genes: WP_072784322.1 or WP_072786353.1 or WP_072787203.1 or WP_084560229.1 (can also be spontaneous)

54. Hydrogen transport via diffusion (extracellular to periplasm) (H2tex)
   H2 [extracellular space] <-> H2 [periplasm]
   Genes: WP_084560229.1

55. 3-(3-hydroxyphenyl)propionate transport via diffusion (extracellular to periplasm) (HPPPNtex)
   3-(3-hydroxy-phenyl)propionate [extracellular space] <-> 3-(3-hydroxy-phenyl)propionate [periplasm]

56. Proton transport via diffusion (extracellular to periplasm) (Htex)
   H+ [extracellular space] <-> H+ [periplasm]
   Genes: WP_084560229.1

57. Hypoxanthine transport via diffusion (extracellular to periplasm) (HYXNtex)
   Hypoxanthine [extracellular space] <-> Hypoxanthine [periplasm]
   Genes: WP_084560229.1

58. Citrate transport via diffusion extracellular to periplasm (ICITtex)
   Isocitrate [extracellular space] <-> Isocitrate [periplasm]
   Genes: WP_072786694.1

59. L-isoleucine transport via diffusion (extracellular to periplasm) (ILEtex)
   L-Isoleucine [extracellular space] <-> L-Isoleucine [periplasm]
   Genes: WP_084560229.1

60. IMP transport via diffusion (extracellular to periplasm) (IMPtex)
   IMP [extracellular space] <-> IMP [periplasm]

61. Isethionate transport via diffusion (extracellular to periplasm) (ISETACtex)
   Isethionic acid [extracellular space] <-> Isethionic acid [periplasm]
   Genes: WP_084560229.1

62. Potassium transport via diffusion (extracellular to periplasm) (Ktex)
   Potassium [extracellular space] <-> Potassium [periplasm]
   Genes: WP_084560229.1

63. L-leucine transport via diffusion (extracellular to periplasm) (LEUtex)
   L-Leucine [extracellular space] <-> L-Leucine [periplasm]
   Genes: WP_084560229.1

64. L-lysine transport via diffusion (extracellular to periplasm) (LYStex)
   L-Lysine [extracellular space] <-> L-Lysine [periplasm]
   Genes: WP_084560229.1

65. D-Malate transport via diffusion (extracellular to periplasm) (MALDtex)
   D-Malate [extracellular space] <-> D-Malate [periplasm]

66. Malate transport via diffusion (extracellular to periplasm) (MALtex)
   L-Malate [extracellular space] <-> L-Malate [periplasm]

67. Methanol transport via diffusion (extracellular to periplasm) (MEOHtex)
   Methanol [extracellular space] <-> Methanol [periplasm]
   Genes: WP_084560229.1

68. Magnesium (Mg+2) transport via diffusion (extracellular to periplasm) (MG2tex)
   Magnesium [extracellular space] <-> Magnesium [periplasm]
   Genes: WP_084560229.1

69. Manganese (Mn+2) transport via diffusion (extracellular to periplasm) (MNtex)
   Mn2+ [extracellular space] <-> Mn2+ [periplasm]
   Genes: WP_084560229.1

70. Molybdate transport via diffusion (extracellular to periplasm) (MOBDtex)
   Molybdate [extracellular space] <-> Molybdate [periplasm]
   Genes: WP_084560229.1

71. Methanesulfonate transport via diffusion (extracellular to periplasm) (MSO3tex)
   Methanesulfonate [extracellular space] <-> Methanesulfonate [periplasm]
   Genes: WP_084560229.1

72. Sodium transport via diffusion (extracellular to periplasm) (NAtex)
   Sodium [extracellular space] <-> Sodium [periplasm]
   Genes: WP_084560229.1

73. Ammonia transport via diffusion (extracellular to periplasm) (NH4tex)
   Ammonium [extracellular space] <-> Ammonium [periplasm]
   Genes: WP_084560229.1 (can also be spontaneous)

74. Nickel transport via diffusion (extracellular to periplasm) (NI2tex)
   Nickel [extracellular space] <-> Nickel [periplasm]
   Genes: WP_084560229.1

75. Nitrite transport via diffusion (extracellular to periplasm) (NO2tex)
   Nitrite [extracellular space] <-> Nitrite [periplasm]
   Genes: WP_084560229.1

76. Nitrate transport via diffusion (extracellular to periplasm) (NO3tex)
   Nitrate [extracellular space] <-> Nitrate [periplasm]
   Genes: WP_084560229.1

77. Oxaloacetate transport via diffusion extracellular to periplasm (OAAtex), EC 5.3.2.2
   Oxaloacetate [extracellular space] <-> Oxaloacetate [periplasm]
   Genes: WP_072786694.1

78. Octanoate transport via diffusion (extracellular to periplasm) (OCTAtex)
   Octanoate (n-C8:0) [extracellular space] <-> Octanoate (n-C8:0) [periplasm]

79. Orotate transport via diffusion (extracellular to periplasm) (OROTtex)
   Orotate [extracellular space] <-> Orotate [periplasm]

80. L-phenylalanine transport via diffusion (extracellular to periplasm) (PHEtex)
   L-Phenylalanine [extracellular space] <-> L-Phenylalanine [periplasm]

81. Phosphate transport via diffusion (extracellular to periplasm) (PItex)
   Phosphate [extracellular space] <-> Phosphate [periplasm]
   Genes: WP_084560229.1

82. Propionate transport via diffusion (PPAtex)
   Propionate (n-C3:0) [extracellular space] <-> Propionate (n-C3:0) [periplasm]
   Genes: WP_084560229.1

83. 3-phenylpropionate transport via diffusion (extracellular to periplasm) (PPPNtex)
   Phenylpropanoate [extracellular space] <-> Phenylpropanoate [periplasm]

84. L-Prolinylglycine transport via diffusion (extracellular to periplasm) (PROGLYtex)
   L-Prolinylglycine [extracellular space] <-> L-Prolinylglycine [periplasm]

85. Pyruvate transport via diffusion (extracellular to periplasm) (PYRtex)
   Pyruvate [extracellular space] <-> Pyruvate [periplasm]
   Genes: WP_084560229.1

86. Raffinose transport transport via diffusion extracellular to periplasm (RAFFtex)
   Raffinose [extracellular space] <-> Raffinose [periplasm]
   Genes: WP_072786694.1 or WP_072788932.1

87. Ribose transport via diffusion (extracellular to periplasm) (RIBtex)
   D-Ribose [extracellular space] <-> D-Ribose [periplasm]

88. Sulfite transport via diffusion (extracellular to periplasm) (SO3tex)
   Sulfite [extracellular space] <-> Sulfite [periplasm]
   Genes: WP_084560229.1

89. Sulfate transport via diffusion (extracellular to periplasm) (SO4tex)
   Sulfate [extracellular space] <-> Sulfate [periplasm]
   Genes: WP_084560229.1

90. Succinate transport via diffusion (extracellular to periplasm) (SUCCtex)
   Succinate [extracellular space] <-> Succinate [periplasm]

91. Sulfoaceate transport via diffusion (extracellular to periplasm) (SULFACtex)
   Sulfoacetate [extracellular space] <-> Sulfoacetate [periplasm]
   Genes: WP_084560229.1

92. Taurine transport via diffusion (extracellular to periplasm) (TAURtex)
   Taurine [extracellular space] <-> Taurine [periplasm]
   Genes: WP_084560229.1

93. Tetrathionate transport via diffusion extracellular to periplasm (TETtex)
   Tetrathionate [extracellular space] <-> Tetrathionate [periplasm]
   Genes: WP_072786694.1

94. L-tryptophan transport via diffusion (extracellular to periplasm) (TRPtex)
   L-Tryptophan [extracellular space] <-> L-Tryptophan [periplasm]

95. Thiosulfate transport via diffusion (extracellular to periplasm) (TSULtex)
   Thiosulfate [extracellular space] <-> Thiosulfate [periplasm]
   Genes: WP_084560229.1

96. UMP transport via diffusion (extracellular to periplasm) (UMPtex)
   UMP [extracellular space] <-> UMP [periplasm]

97. L-valine transport via diffusion (extracellular to periplasm) (VALtex)
   L-Valine [extracellular space] <-> L-Valine [periplasm]
   Genes: WP_084560229.1

98. XMP transport via diffusion (extracellular to periplasm) (XMPtex)
   Xanthosine 5'-phosphate [extracellular space] <-> Xanthosine 5'-phosphate [periplasm]

99. Xanthosine transport via diffusion (extracellular to periplasm) (XTSNtex)
   Xanthosine [extracellular space] <-> Xanthosine [periplasm]

100. D-xylose transport via diffusion (extracellular to periplasm) (XYLtex)
   D-Xylose [extracellular space] <-> D-Xylose [periplasm]

101. Zinc (Zn+2) transport via diffusion (extracellular to periplasm) (Zn2tex)
   Zinc [extracellular space] <-> Zinc [periplasm]
   Genes: WP_084560229.1